Organism: Novosphingobium ginsenosidimutans. Proteins placed by automatic annotation (unreviewed entries).

Sub-pathway: CDP-diacylglycerol from sn-glycerol 3-phosphate
Step 1 of 3: glycerol-3-phosphate 1-O-acyltransferase (EC 2.3.1.15). Genes: FRF71_12590 (A0A5B8S8D0)
  sn-glycerol 3-phosphate + an acyl-CoA = a 1-acyl-sn-glycero-3-phosphate + CoA [RHEA:15325]
Step 3 of 3: phosphatidate cytidylyltransferase (EC 2.7.7.41). Genes: FRF71_11680 (A0A5B8S7S2)
  a 1,2-diacyl-sn-glycero-3-phosphate + CTP + H(+) = a CDP-1,2-diacyl-sn-glycerol + diphosphate [RHEA:16229]

Pathway: CDP-diacylglycerol biosynthesis (phospholipid metabolism) in Novosphingobium ginsenosidimutans.
